# Purine metabolism - Rhodococcus globerulus
KEGG pathway rgo00230
Organism: Rhodococcus globerulus (Prokaryotes > Bacteria > Actinomycetota > Rhodococcus)
Derived from the reference map by orthology, which does not show that the pathway is active here.
Class: Metabolism > Nucleotide metabolism

De novo purine biosynthesis, PRPP + glutamine => IMP (module M00048, complete in this genome)
1. 5-Phospho-alpha-D-ribose 1-diphosphate + L-Glutamine => 5-Phosphoribosylamine. 5-Phosphoribosylamine + Diphosphate + L-Glutamate <=> L-Glutamine + 5-Phospho-alpha-D-ribose 1-diphosphate + H2O (R01072, EC 2.4.2.14). Catalysed by amidophosphoribosyltransferase: purF (KYT97_24960).
2. 5-Phosphoribosylamine => 5'-Phosphoribosylglycinamide. ATP + 5-Phosphoribosylamine + Glycine <=> ADP + Orthophosphate + 5'-Phosphoribosylglycinamide (R04144, EC 6.3.4.13). Catalysed by phosphoribosylamine---glycine ligase: purD (KYT97_24650).
3. 5'-Phosphoribosylglycinamide => 5'-Phosphoribosyl-N-formylglycinamide. 10-Formyltetrahydrofolate + 5'-Phosphoribosylglycinamide <=> Tetrahydrofolate + 5'-Phosphoribosyl-N-formylglycinamide (R04325, EC 2.1.2.2). Catalysed by phosphoribosylglycinamide formyltransferase 1: purN (KYT97_29325). Alternatively: Formate + ATP + 5'-Phosphoribosylglycinamide <=> ADP + Orthophosphate + 5'-Phosphoribosyl-N-formylglycinamide (R06974, EC 6.3.1.21). Catalysed by phosphoribosylglycinamide formyltransferase 2: purT (KYT97_11395).
4. 5'-Phosphoribosyl-N-formylglycinamide => 2-(Formamido)-N1-(5'-phosphoribosyl)acetamidine. ATP + 5'-Phosphoribosyl-N-formylglycinamide + L-Glutamine + H2O <=> ADP + Orthophosphate + 2-(Formamido)-N1-(5'-phosphoribosyl)acetamidine + L-Glutamate (R04463, EC 6.3.5.3). Catalysed by phosphoribosylformylglycinamidine synthase subunit PurS: purS (KYT97_24855); phosphoribosylformylglycinamidine synthase subunit PurQ / glutaminase: purQ (KYT97_24860); phosphoribosylformylglycinamidine synthase subunit PurL: purL (KYT97_24940).
5. 2-(Formamido)-N1-(5'-phosphoribosyl)acetamidine => Aminoimidazole ribotide. ATP + 2-(Formamido)-N1-(5'-phosphoribosyl)acetamidine <=> ADP + Orthophosphate + Aminoimidazole ribotide (R04208, EC 6.3.3.1). Catalysed by phosphoribosylformylglycinamidine cyclo-ligase: purM (KYT97_24980).
6. Aminoimidazole ribotide => 5-Carboxyamino-1-(5-phospho-D-ribosyl)imidazole. ATP + Aminoimidazole ribotide + HCO3- <=> ADP + Orthophosphate + 5-Carboxyamino-1-(5-phospho-D-ribosyl)imidazole (R07404, EC 6.3.4.18). Catalysed by 5-(carboxyamino)imidazole ribonucleotide synthase: KYT97_07870.
7. 5-Carboxyamino-1-(5-phospho-D-ribosyl)imidazole <=> 1-(5-Phospho-D-ribosyl)-5-amino-4-imidazolecarboxylate (R07405, EC 5.4.99.18). Catalysed by 5-(carboxyamino)imidazole ribonucleotide mutase: purE (KYT97_07865).
8. 1-(5-Phospho-D-ribosyl)-5-amino-4-imidazolecarboxylate <=> 1-(5'-Phosphoribosyl)-5-amino-4-(N-succinocarboxamide)-imidazole. ATP + 1-(5-Phospho-D-ribosyl)-5-amino-4-imidazolecarboxylate + L-Aspartate <=> ADP + Orthophosphate + 1-(5'-Phosphoribosyl)-5-amino-4-(N-succinocarboxamide)-imidazole (R04591, EC 6.3.2.6). Catalysed by phosphoribosylaminoimidazole-succinocarboxamide synthase: KYT97_24750.
9. 1-(5'-Phosphoribosyl)-5-amino-4-(N-succinocarboxamide)-imidazole <=> 1-(5'-Phosphoribosyl)-5-amino-4-imidazolecarboxamide. 1-(5'-Phosphoribosyl)-5-amino-4-(N-succinocarboxamide)-imidazole <=> Fumarate + 1-(5'-Phosphoribosyl)-5-amino-4-imidazolecarboxamide (R04559, EC 4.3.2.2). Catalysed by adenylosuccinate lyase: purB (KYT97_24730).
10. 1-(5'-Phosphoribosyl)-5-amino-4-imidazolecarboxamide => 1-(5'-Phosphoribosyl)-5-formamido-4-imidazolecarboxamide. 10-Formyltetrahydrofolate + 1-(5'-Phosphoribosyl)-5-amino-4-imidazolecarboxamide <=> Tetrahydrofolate + 1-(5'-Phosphoribosyl)-5-formamido-4-imidazolecarboxamide (R04560, EC 2.1.2.3). Catalysed by phosphoribosylaminoimidazolecarboxamide formyltransferase / IMP cyclohydrolase: purH (KYT97_29320).
11. 1-(5'-Phosphoribosyl)-5-formamido-4-imidazolecarboxamide <=> IMP. IMP + H2O <=> 1-(5'-Phosphoribosyl)-5-formamido-4-imidazolecarboxamide (R01127, EC 3.5.4.10). Catalysed by phosphoribosylaminoimidazolecarboxamide formyltransferase / IMP cyclohydrolase: purH.

Guanine ribonucleotide biosynthesis, IMP => GDP,GTP (module M00050, complete in this genome)
1. IMP => Xanthosine 5'-phosphate. IMP + NAD+ + H2O <=> Xanthosine 5'-phosphate + NADH + H+ (R01130, EC 1.1.1.205). Catalysed by IMP dehydrogenase: KYT97_08935, guaB (KYT97_08940).
2. Xanthosine 5'-phosphate => GMP. ATP + Xanthosine 5'-phosphate + Ammonia <=> AMP + Diphosphate + GMP (R01230, EC 6.3.5.2). Catalysed by GMP synthase (glutamine-hydrolysing): guaA (KYT97_08925). Alternatively: ATP + Xanthosine 5'-phosphate + L-Glutamine + H2O <=> AMP + Diphosphate + GMP + L-Glutamate (R01231, EC 6.3.5.2). Catalysed by GMP synthase (glutamine-hydrolysing): guaA.
3. GMP <=> GDP. ATP + GMP <=> ADP + GDP (R00332, EC 2.7.4.8). Catalysed by guanylate kinase: gmk (KYT97_03160).
4. GDP <=> GTP. ATP + GDP <=> ADP + GTP (R00330, EC 2.7.4.6). Catalysed by nucleoside-diphosphate kinase: ndk (KYT97_26110).

Adenine ribonucleotide biosynthesis, IMP => ADP,ATP (module M00049, complete in this genome)
1. IMP => N6-(1,2-Dicarboxyethyl)-AMP. GTP + IMP + L-Aspartate <=> GDP + Orthophosphate + N6-(1,2-Dicarboxyethyl)-AMP (R01135, EC 6.3.4.4). Catalysed by adenylosuccinate synthase: KYT97_11435, KYT97_14760.
2. N6-(1,2-Dicarboxyethyl)-AMP => AMP. N6-(1,2-Dicarboxyethyl)-AMP <=> Fumarate + AMP (R01083, EC 4.3.2.2). Catalysed by adenylosuccinate lyase: purB.
3. AMP <=> ADP. ATP + AMP <=> 2 ADP (R00127, EC 2.7.4.3). Catalysed by adenylate kinase: KYT97_09200.
4. ADP <=> ATP. ATP + NDP <=> ADP + Nucleoside triphosphate (R00331, EC 2.7.4.6). Catalysed by nucleoside-diphosphate kinase: ndk.

Deoxyribonucleotide biosynthesis, ADP/GDP/CDP/UDP => dATP/dGTP/dCTP/dUTP (module M00053, complete in this genome)
1. ADP => dADP. dADP + Thioredoxin disulfide + H2O <=> Thioredoxin + ADP (R02017, EC 1.17.4.1). Catalysed by ribonucleoside-diphosphate reductase alpha chain: nrdE (KYT97_07110); ribonucleoside-diphosphate reductase beta chain: nrdF (KYT97_07095), KYT97_08830.
2. dADP <=> dATP. ATP + dADP <=> ADP + dATP (R01137, EC 2.7.4.6). Catalysed by nucleoside-diphosphate kinase: ndk.
3. New starting compound: GDP => dGDP. dGDP + Thioredoxin disulfide + H2O <=> GDP + Thioredoxin (R02019, EC 1.17.4.1). Catalysed by ribonucleoside-diphosphate reductase alpha chain: nrdE; ribonucleoside-diphosphate reductase beta chain: nrdF, KYT97_08830.
4. dGDP <=> dGTP. ATP + dGDP <=> ADP + dGTP (R01857, EC 2.7.4.6). Catalysed by nucleoside-diphosphate kinase: ndk.
5. New starting compound: CDP => dCDP. dCDP + Thioredoxin disulfide + H2O <=> Thioredoxin + CDP (R02024, EC 1.17.4.1). Catalysed by ribonucleoside-diphosphate reductase alpha chain: nrdE; ribonucleoside-diphosphate reductase beta chain: nrdF, KYT97_08830.
6. dCDP => dCTP. ATP + dCDP <=> ADP + dCTP (R02326, EC 2.7.4.6). Catalysed by nucleoside-diphosphate kinase: ndk.
7. New starting compound: UDP => dUDP. dUDP + Thioredoxin disulfide + H2O <=> Thioredoxin + UDP (R02018, EC 1.17.4.1). Catalysed by ribonucleoside-diphosphate reductase alpha chain: nrdE; ribonucleoside-diphosphate reductase beta chain: nrdF, KYT97_08830.
8. dUDP => dUTP. ATP + dUDP <=> ADP + dUTP (R02331, EC 2.7.4.6). Catalysed by nucleoside-diphosphate kinase: ndk.

Purine degradation, xanthine => urea (module M00546, partly present)
1. Xanthine => Urate. Reaction R02103 or R02107. No gene is listed for this step.
2. Urate => 5-Hydroxyisourate. Urate + Oxygen + H2O <=> 5-Hydroxyisourate + Hydrogen peroxide (R02106, EC 1.7.3.3). Catalysed by urate oxidase: pucL (KYT97_07985).
3. 5-Hydroxyisourate => 5-Hydroxy-2-oxo-4-ureido-2,5-dihydro-1H-imidazole-5-carboxylate. 5-Hydroxyisourate + H2O <=> 5-Hydroxy-2-oxo-4-ureido-2,5-dihydro-1H-imidazole-5-carboxylate (R06601, EC 3.5.2.17). Catalysed by 5-hydroxyisourate hydrolase: uraH (KYT97_07980).
4. 5-Hydroxy-2-oxo-4-ureido-2,5-dihydro-1H-imidazole-5-carboxylate => (S)-Allantoin. 5-Hydroxy-2-oxo-4-ureido-2,5-dihydro-1H-imidazole-5-carboxylate <=> (S)-Allantoin + CO2 (R06604, EC 4.1.1.97). Catalysed by 2-oxo-4-hydroxy-4-carboxy-5-ureidoimidazoline decarboxylase: uraD (KYT97_07975), KYT97_13680, KYT97_22460.
5. (S)-Allantoin <=> Allantoate. (S)-Allantoin + H2O <=> Allantoate (R02425, EC 3.5.2.5). Catalysed by allantoinase: puuE (KYT97_30675).
6. Allantoate <=> Urea. Allantoate + H2O <=> (S)-Ureidoglycolate + Urea (R02422, EC 3.5.3.4). Catalysed by allantoicase: alc (KYT97_30680).

Adenine ribonucleotide degradation, AMP => Urate (module M00958, partly present)
1. AMP => IMP. Reaction R00181. No gene is listed for this step.
2. IMP => Inosine. IMP + H2O <=> Inosine + Orthophosphate (R01126, EC 3.1.3.5). Catalysed by 5'-nucleotidase: KYT97_11430, KYT97_21035; 5'-nucleotidase: KYT97_11330.
3. From the substrate of step 1: AMP => Adenosine. AMP + H2O <=> Adenosine + Orthophosphate (R00183, EC 3.1.3.5). Catalysed by 5'-nucleotidase: KYT97_11430, KYT97_21035; 5'-nucleotidase: KYT97_11330.
4. Adenosine => Inosine. Adenosine + H2O <=> Inosine + Ammonia (R01560, EC 3.5.4.4). Catalysed by adenosine deaminase: KYT97_08565; purine-nucleoside/S-methyl-5'-thioadenosine phosphorylase / adenosine deaminase: pgeF (KYT97_06465).
5. Inosine <=> Hypoxanthine. Inosine + Orthophosphate <=> Hypoxanthine + alpha-D-Ribose 1-phosphate (R01863, EC 2.4.2.1). Catalysed by purine-nucleoside phosphorylase: KYT97_08165; purine-nucleoside/S-methyl-5'-thioadenosine phosphorylase / adenosine deaminase: pgeF.
6. Hypoxanthine => Xanthine. Reaction R01768 or R01769. No gene is listed for this step.
7. Xanthine => Urate. Reaction R02103 or R02107. No gene is listed for this step.

Guanine ribonucleotide degradation, GMP => Urate (module M00959, partly present)
1. GMP => Guanosine. GMP + H2O <=> Guanosine + Orthophosphate (R01227, EC 3.1.3.5). Catalysed by 5'-nucleotidase: KYT97_11430, KYT97_21035; 5'-nucleotidase: KYT97_11330.
2. Guanosine <=> Guanine. Guanosine + Orthophosphate <=> Guanine + alpha-D-Ribose 1-phosphate (R02147, EC 2.4.2.1). Catalysed by purine-nucleoside phosphorylase: KYT97_08165; purine-nucleoside/S-methyl-5'-thioadenosine phosphorylase / adenosine deaminase: pgeF.
3. Guanine => Xanthine. Guanine + H2O <=> Xanthine + Ammonia (R01676, EC 3.5.4.3). Catalysed by guanine deaminase: KYT97_28170.
4. Xanthine => Urate. Reaction R02103 or R02107. No gene is listed for this step.

Further reactions
D-Ribose 5-phosphate => 5-Phospho-alpha-D-ribose 1-diphosphate. ATP + D-Ribose 5-phosphate <=> AMP + 5-Phospho-alpha-D-ribose 1-diphosphate (R01049, EC 2.7.6.1). Catalysed by ribose-phosphate pyrophosphokinase: KYT97_28800.
1-(5'-Phosphoribosyl)-5-amino-4-imidazolecarboxamide <=> 5-Amino-4-imidazolecarboxyamide. 1-(5'-Phosphoribosyl)-5-amino-4-imidazolecarboxamide + Diphosphate <=> 5-Amino-4-imidazolecarboxyamide + 5-Phospho-alpha-D-ribose 1-diphosphate (R04378, EC 2.4.2.7). Catalysed by adenine phosphoribosyltransferase: KYT97_02425.
Adenine => Hypoxanthine. Adenine + H2O <=> Hypoxanthine + Ammonia (R01244, EC 3.5.4.2). Catalysed by adenine deaminase: KYT97_27685.
Hypoxanthine => IMP. IMP + Diphosphate <=> Hypoxanthine + 5-Phospho-alpha-D-ribose 1-diphosphate (R01132, EC 2.4.2.8). Catalysed by hypoxanthine phosphoribosyltransferase: hpt (KYT97_22500).
Adenine <=> Deoxyadenosine. Deoxyadenosine + Orthophosphate <=> Adenine + 2-Deoxy-D-ribose 1-phosphate (R02557, EC 2.4.2.1). Catalysed by purine-nucleoside phosphorylase: KYT97_08165.
dAMP <=> dADP. ATP + dAMP <=> ADP + dADP (R01547, EC 2.7.4.3). Catalysed by adenylate kinase: KYT97_09200.
dAMP <=> Deoxyadenosine. dAMP + H2O <=> Deoxyadenosine + Orthophosphate (R02088, EC 3.1.3.5). Catalysed by 5'-nucleotidase: KYT97_11430, KYT97_21035; 5'-nucleotidase: KYT97_11330.
Deoxyadenosine => Deoxyinosine. Deoxyadenosine + H2O <=> Deoxyinosine + Ammonia (R02556, EC 3.5.4.4). Catalysed by adenosine deaminase: KYT97_08565.
Deoxyinosine <=> Hypoxanthine. Deoxyinosine + Orthophosphate <=> Hypoxanthine + 2-Deoxy-D-ribose 1-phosphate (R02748, EC 2.4.2.1). Catalysed by purine-nucleoside phosphorylase: KYT97_08165.
AMP <=> Adenine. AMP + Diphosphate <=> Adenine + 5-Phospho-alpha-D-ribose 1-diphosphate (R00190, EC 2.4.2.7). Catalysed by adenine phosphoribosyltransferase: KYT97_02425.
Inosine => Hypoxanthine. Inosine + H2O <=> Hypoxanthine + D-Ribose (R01770, EC 3.2.2.1). Catalysed by purine nucleosidase: KYT97_03725.
Adenosine <=> AMP. ATP + Adenosine <=> ADP + AMP (R00185, EC 2.7.1.20). Catalysed by adenosine kinase: KYT97_06720.
Adenosine => Adenine. Adenosine + H2O <=> Adenine + D-Ribose (R01245, EC 3.2.2.1). Catalysed by purine nucleosidase: KYT97_03725.
Adenosine <=> Adenine. Adenosine + Orthophosphate <=> Adenine + alpha-D-Ribose 1-phosphate (R01561, EC 2.4.2.1). Catalysed by purine-nucleoside phosphorylase: KYT97_08165; purine-nucleoside/S-methyl-5'-thioadenosine phosphorylase / adenosine deaminase: pgeF.
Xanthine => Xanthosine 5'-phosphate. Xanthosine 5'-phosphate + Diphosphate <=> Xanthine + 5-Phospho-alpha-D-ribose 1-diphosphate (R02142, EC 2.4.2.8). Catalysed by hypoxanthine phosphoribosyltransferase: hpt.
Xanthosine 5'-phosphate => Xanthosine. Xanthosine 5'-phosphate + H2O <=> Xanthosine + Orthophosphate (R02719, EC 3.1.3.5). Catalysed by 5'-nucleotidase: KYT97_11430, KYT97_21035; 5'-nucleotidase: KYT97_11330.
Xanthosine => Xanthine. Xanthosine + H2O <=> Xanthine + D-Ribose (R02143, EC 3.2.2.1). Catalysed by purine nucleosidase: KYT97_03725.
Xanthosine <=> Xanthine. Xanthosine + Orthophosphate <=> Xanthine + alpha-D-Ribose 1-phosphate (R02297, EC 2.4.2.1). Catalysed by purine-nucleoside phosphorylase: KYT97_08165.
(S)-Allantoin <=> (R)(-)-Allantoin (R03925, EC 5.1.99.3). Catalysed by allantoin racemase: KYT97_13675, KYT97_30670.
Urea => HCO3- + Ammonia. Urea + 2 H2O <=> HCO3- + 2 Ammonia (R13420, EC 3.5.1.5). Catalysed by urease subunit alpha: KYT97_20925, KYT97_25100; urease subunit beta: KYT97_20920, ureB (KYT97_25095); urease subunit gamma: KYT97_20915, KYT97_25090.
ADP => P1,P4-Bis(5'-adenosyl)tetraphosphate. ADP + ATP <=> Orthophosphate + P1,P4-Bis(5'-adenosyl)tetraphosphate (R00126, EC 2.7.7.53). Catalysed by ATP adenylyltransferase: KYT97_02105.
ATP => AMP. ATP + H2O <=> AMP + Diphosphate (R00087, EC 3.6.1.9). Catalysed by nucleoside triphosphate diphosphatase: KYT97_28740.
ATP => 3',5'-Cyclic AMP. ATP <=> 3',5'-Cyclic AMP + Diphosphate (R00089, EC 4.6.1.1). Catalysed by adenylate cyclase: KYT97_11165, KYT97_13560, KYT97_14710.
3',5'-Cyclic AMP => AMP. 3',5'-Cyclic AMP + H2O <=> AMP (R00191, EC 3.1.4.53). Catalysed by 3',5'-cyclic-AMP phosphodiesterase: KYT97_27475.
GMP => IMP. IMP + Ammonia + NADP+ <=> GMP + NADPH + H+ (R01134, EC 1.7.1.7). Catalysed by GMP reductase: KYT97_03755.
Guanosine => Guanine. Guanosine + H2O <=> Guanine + D-Ribose (R01677, EC 3.2.2.1). Catalysed by purine nucleosidase: KYT97_03725.
Guanine => GMP. GMP + Diphosphate <=> Guanine + 5-Phospho-alpha-D-ribose 1-diphosphate (R01229, EC 2.4.2.8). Catalysed by hypoxanthine phosphoribosyltransferase: hpt.
dGTP => dGMP. dGTP + H2O <=> dGMP + Diphosphate (R01855, EC 3.6.1.-). Catalysed by XTP/dITP diphosphohydrolase: rdgB (KYT97_26570).
dGMP <=> Deoxyguanosine. dGMP + H2O <=> Deoxyguanosine + Orthophosphate (R01968, EC 3.1.3.5). Catalysed by 5'-nucleotidase: KYT97_11430, KYT97_21035; 5'-nucleotidase: KYT97_11330.
dGMP <=> dGDP. ATP + dGMP <=> ADP + dGDP (R02090, EC 2.7.4.8). Catalysed by guanylate kinase: gmk.
N6-Succino-2-amino-2'-deoxyadenylate => dZMP. N6-Succino-2-amino-2'-deoxyadenylate <=> dZMP + Fumarate (R12851, EC 4.3.2.2). Catalysed by adenylosuccinate lyase: purB.
dZMP => dZDP. dZMP + ATP <=> dZDP + ADP (R12852, EC 2.7.4.8). Catalysed by guanylate kinase: gmk.
dZDP => dZTP. dZDP + ATP <=> dZTP + ADP (R12853, EC 2.7.4.6). Catalysed by nucleoside-diphosphate kinase: ndk.
Deoxyguanosine <=> Guanine. Deoxyguanosine + Orthophosphate <=> Guanine + 2-Deoxy-D-ribose 1-phosphate (R01969, EC 2.4.2.1). Catalysed by purine-nucleoside phosphorylase: KYT97_08165.
dGTP => Deoxyguanosine. dGTP + H2O <=> Deoxyguanosine + Triphosphate (R01856, EC 3.1.5.1). Catalysed by dGTPase: KYT97_25600.
GTP => GMP. GTP + H2O <=> GMP + Diphosphate (R00426, EC 3.6.1.9). Catalysed by nucleoside triphosphate diphosphatase: KYT97_28740.
GTP => Guanosine 3'-diphosphate 5'-triphosphate. ATP + GTP <=> AMP + Guanosine 3'-diphosphate 5'-triphosphate (R00429, EC 2.7.6.5). Catalysed by GTP diphosphokinase / guanosine-3',5'-bis(diphosphate) 3'-diphosphatase: KYT97_02430; GTP pyrophosphokinase: KYT97_09425, KYT97_27350.
Guanosine 3'-diphosphate 5'-triphosphate <=> Guanosine 3',5'-bis(diphosphate). Guanosine 3'-diphosphate 5'-triphosphate + H2O <=> Guanosine 3',5'-bis(diphosphate) + Orthophosphate (R03409, EC 3.6.1.11, 3.6.1.40). Catalysed by exopolyphosphatase / guanosine-5'-triphosphate,3'-diphosphate pyrophosphatase: KYT97_10490, KYT97_18375, KYT97_28650.
Guanosine 3',5'-bis(diphosphate) <=> GDP. Guanosine 3',5'-bis(diphosphate) + H2O <=> GDP + Diphosphate (R00336, EC 3.1.7.2). Catalysed by GTP diphosphokinase / guanosine-3',5'-bis(diphosphate) 3'-diphosphatase: KYT97_02430.
GTP => 3',5'-Cyclic GMP. GTP <=> 3',5'-Cyclic GMP + Diphosphate (R00434, EC 4.6.1.1). Catalysed by adenylate cyclase: KYT97_11165, KYT97_13560, KYT97_14710.
IDP <=> ITP. ATP + IDP <=> ADP + ITP (R00722, EC 2.7.4.6). Catalysed by nucleoside-diphosphate kinase: ndk.
ITP => IMP. ITP + H2O <=> IMP + Diphosphate (R00720, EC 3.6.1.66). Catalysed by XTP/dITP diphosphohydrolase: rdgB; nucleoside triphosphate diphosphatase: KYT97_28740.
alpha-D-Ribose 1-phosphate <=> D-Ribose 5-phosphate (R01057, EC 5.4.2.2). Catalysed by phosphoglucomutase: pgm (KYT97_07230).
XTP => Xanthosine 5'-phosphate. XTP + H2O <=> Xanthosine 5'-phosphate + Diphosphate (R02720, EC 3.6.1.66). Catalysed by XTP/dITP diphosphohydrolase: rdgB.
dIDP <=> dITP. ATP + dIDP <=> ADP + dITP (R03530, EC 2.7.4.6). Catalysed by nucleoside-diphosphate kinase: ndk.
dITP => 2'-Deoxyinosine 5'-phosphate. dITP + H2O <=> 2'-Deoxyinosine 5'-phosphate + Diphosphate (R03531, EC 3.6.1.66). Catalysed by XTP/dITP diphosphohydrolase: rdgB.
Sulfate => Adenylyl sulfate. ATP + Sulfate <=> Diphosphate + Adenylyl sulfate (R00529, EC 2.7.7.4). Catalysed by bifunctional enzyme CysN/CysC: cysN (KYT97_03010), cysN (KYT97_10345), cysN (KYT97_22695), cysC (KYT97_26870); sulfate adenylyltransferase subunit 1: KYT97_25850; sulfate adenylyltransferase subunit 2: cysD (KYT97_03015), cysD (KYT97_10350), cysD (KYT97_22690), KYT97_25845, cysD (KYT97_26875).
Adenylyl sulfate => 3'-Phosphoadenylyl sulfate. ATP + Adenylyl sulfate <=> ADP + 3'-Phosphoadenylyl sulfate (R00509, EC 2.7.1.25). Catalysed by bifunctional enzyme CysN/CysC: cysN, cysC.
Adenylyl sulfate => P1,P4-Bis(5'-adenosyl)tetraphosphate. Adenylyl sulfate + ATP <=> Sulfate + P1,P4-Bis(5'-adenosyl)tetraphosphate (R01618, EC 2.7.7.53). Catalysed by ATP adenylyltransferase: KYT97_02105.

Modules complete in this genome
De novo purine biosynthesis, PRPP + glutamine => IMP (M00048)
Adenine ribonucleotide biosynthesis, IMP => ADP,ATP (M00049)
Guanine ribonucleotide biosynthesis, IMP => GDP,GTP (M00050)
Deoxyribonucleotide biosynthesis, ADP/GDP/CDP/UDP => dATP/dGTP/dCTP/dUTP (M00053)
PRPP biosynthesis, ribose-5P => PRPP (M00005)
